Protoheme biosynthesis in Corynebacterium gerontici

Class: Porphyrin-containing compound metabolism. Proteins placed by automatic annotation (unreviewed entries).

Member: coproporphyrinogen III oxidase (coproporphyrin-forming) (EC 1.3.3.15). Genes: hemY (CGERO_09665, A0A3G6J701)
  coproporphyrinogen III + 3 O2 = coproporphyrin III + 3 H2O2 [RHEA:43436]
Member: coproporphyrin ferrochelatase (EC 4.99.1.9). Genes: hemH (CGERO_05715, A0A3G6J4W6)
  Fe-coproporphyrin III + 2 H(+) = coproporphyrin III + Fe(2+) [RHEA:49572]
